Organism: Pelolinea submarina. Proteins placed by automatic annotation (unreviewed entries).

Sub-pathway: dUMP from dCTP (dUTP route)
Step 1 of 2: dCTP deaminase (EC 3.5.4.13). Genes: dcd (DFR64_0163, A0A347ZUX6)
  dCTP + H2O + H(+) = dUTP + NH4(+) [RHEA:22680]

Pathway: dUMP biosynthesis (pyrimidine metabolism) in Pelolinea submarina.
